Protein biosynthesis > aminoacyl-tRNA synthetase activities > alanine-tRNA ligase
Carica papaya, MapMan bin assignment (PLAZA 5.0)

Identifier: 17.2.1
Parent bin: Protein biosynthesis > aminoacyl-tRNA synthetase activities

Genes assigned to this bin (1):
- Cpa.g.sc1758.1
